One subsystem of EMBL GEMs Bacillus gobiensis FJAT 4402, a genome-scale metabolic model of Bacillus gobiensis FJAT 4402: 39 reactions and 41 genes.
The model file names no subsystems; reactions are grouped by the subsystem or pathway that their identifiers have in BiGG, VMH, KEGG or MetaCyc, so a group may be only a fragment of its pathway.

reaction | equation | compartment | EC | gene rule | PMID
4 aminobutyrate reversible transport in via proton symport | 4-Aminobutanoate [extracellular space] + H+ [extracellular space] <=> 4-Aminobutanoate [cytosol] + H+ [cytosol] | several | - | WP_053605252.1 | -
Acetoacetate transport via proton symport | Acetoacetate [extracellular space] + H+ [extracellular space] <=> Acetoacetate [cytosol] + H+ [cytosol] | several | - | - | -
Acetaldehyde reversible transport | Acetaldehyde [extracellular space] <=> Acetaldehyde [cytosol] | several | - | none (spontaneous) | -
N-acetylneuraminate proton symport | N-Acetylneuraminate [extracellular space] + H+ [extracellular space] => N-Acetylneuraminate [cytosol] + H+ [cytosol] | several | - | WP_053605947.1 | -
L alanine reversible transport via proton symport | L-Alanine [extracellular space] + H+ [extracellular space] <=> L-Alanine [cytosol] + H+ [cytosol] | several | - | WP_053604144.1 or WP_053604991.1 | -
L arganine reversible transport via proton symport | L-Arginine [extracellular space] + H+ [extracellular space] => L-Arginine [cytosol] + H+ [cytosol] | several | - | WP_053604116.1 or WP_053604144.1 or WP_053604377.1 | -
ARGtiDF | L-Arginine [extracellular space] <=> L-Arginine [cytosol] | several | - | WP_053601942.1 | -
Benzoate transport (diffusion) | Benzoate [extracellular space] <=> Benzoate [cytosol] | several | - | none (spontaneous) | -
Lysine/Cadaverine antiporter | 1,5-Diaminopentane [cytosol] + H+ [extracellular space] + L-Lysine [extracellular space] => H+ [cytosol] + L-Lysine [cytosol] + 1,5-Diaminopentane [extracellular space] | several | - | - | -
LYStiDF | L-Lysine [extracellular space] <=> L-Lysine [cytosol] | several | - | WP_053601942.1 | -
Choline transport via proton symport | Choline [extracellular space] + H+ [extracellular space] <=> Choline [cytosol] + H+ [cytosol] | several | - | - | -
CO2 transporter via diffusion | CO2 [extracellular space] <=> CO2 [cytosol] | several | - | none (spontaneous) | -
Carnitine/butyrobetaine antiporter | Gamma-butyrobetaine [cytosol] + L-Carnitine [extracellular space] => L-Carnitine [cytosol] + Gamma-butyrobetaine [extracellular space] | several | - | - | -
Deoxycytidine transport in via proton symport | Deoxycytidine [extracellular space] + H+ [extracellular space] => Deoxycytidine [cytosol] + H+ [cytosol] | several | - | WP_053604285.1 or WP_053604758.1 | -
Deoxyribose transport via ABC system | ATP [cytosol] + H2O [cytosol] + Deoxyribose [extracellular space] => ADP [cytosol] + H+ [cytosol] + Phosphate [cytosol] + Deoxyribose [cytosol] | several | - | - | -
Glycolate transport via proton symport, reversible | Glycolate [extracellular space] + H+ [extracellular space] <=> Glycolate [cytosol] + H+ [cytosol] | several | - | WP_053605466.1 | -
Glycerol transport via channel | Glycerol [cytosol] <=> Glycerol [extracellular space] | several | - | WP_053602258.1 | -
Glycine reversible transport via proton symport | Glycine [extracellular space] + H+ [extracellular space] <=> Glycine [cytosol] + H+ [cytosol] | several | - | WP_053604144.1 or WP_053605262.1 or WP_053605282.1 | -
Guanine reversible transport via proton symport | Guanine [extracellular space] + H+ [extracellular space] => Guanine [cytosol] + H+ [cytosol] | several | - | WP_053605738.1 or WP_082364057.1 | -
H2O transport via diffusion | H2O [extracellular space] <=> H2O [cytosol] | several | - | none (spontaneous) | -
H2St | Hydrogen sulfide [extracellular space] <=> Hydrogen sulfide [cytosol] | several | - | none (spontaneous) | -
Hypoxanthine reversible transport via proton symport | H+ [extracellular space] + Hypoxanthine [extracellular space] => H+ [cytosol] + Hypoxanthine [cytosol] | several | - | WP_053605738.1 or WP_082364057.1 | -
Potassium reversible transport  via proton symport | H+ [extracellular space] + Potassium [extracellular space] => H+ [cytosol] + Potassium [cytosol] | several | - | WP_053602340.1 or WP_053602944.1 or WP_053604182.1 or (WP_053602591.1 and WP_053602662.1) or (WP_053604181.1 and WP_053604182.1) | -
Lactose transport via proton symport | H+ [extracellular space] + Lactose [extracellular space] <=> H+ [cytosol] + Lactose [cytosol] | several | - | WP_053606183.1 | -
L lactate reversible transport via proton symport | H+ [extracellular space] + L-Lactate [extracellular space] <=> H+ [cytosol] + L-Lactate [cytosol] | several | - | WP_053605466.1 | -
Sodium proton antiporter  HNA is 11 | Sodium [cytosol] + H+ [extracellular space] => H+ [cytosol] + Sodium [extracellular space] | several | - | WP_053602339.1 or WP_053602498.1 or WP_053603983.1 or WP_053603984.1 or WP_053603985.1 or WP_053603986.1 or WP_053603987.1 or WP_053603988.1 or WP_053603989.1 | -
Ammonia reversible transport | Ammonium [extracellular space] <=> Ammonium [cytosol] | several | - | WP_053604520.1 or WP_053605294.1 (can also be spontaneous) | -
NO transport (diffusion) | Nitric oxide [extracellular space] <=> Nitric oxide [cytosol] | several | - | - | -
O2 transport  diffusion | O2 [extracellular space] <=> O2 [cytosol] | several | - | none (spontaneous) | -
Ornithine transport via diffusion | Ornithine [extracellular space] <=> Ornithine [cytosol] | several | - | WP_053601942.1 | -
Phosphate reversible transport via symport | H+ [extracellular space] + Phosphate [extracellular space] <=> H+ [cytosol] + Phosphate [cytosol] | several | - | WP_053602553.1 | -
Pantothenate reversible transport via proton symport | H+ [extracellular space] + (R)-Pantothenate [extracellular space] <=> H+ [cytosol] + (R)-Pantothenate [cytosol] | several | - | WP_053604631.1 | -
L proline reversible transport via proton symport | H+ [extracellular space] + L-Proline [extracellular space] <=> H+ [cytosol] + L-Proline [cytosol] | several | - | WP_053604144.1 or WP_053605000.1 or WP_053605802.1 or WP_053605947.1 or WP_082364090.1 | -
Na+/Proline-L symporter | Sodium [extracellular space] + L-Proline [extracellular space] => Sodium [cytosol] + L-Proline [cytosol] | several | - | WP_053604703.1 | -
Pyridoxine transport via diffusion | Pyridoxine [extracellular space] <=> Pyridoxine [cytosol] | several | - | - | -
Spermidine transport out via proton antiport | Spermidine [cytosol] + H+ [extracellular space] => H+ [cytosol] + Spermidine [extracellular space] | several | - | WP_053603929.1 | -
Succinate transport via proton symport | H+ [extracellular space] + Succinate [extracellular space] <=> H+ [cytosol] + Succinate [cytosol] | several | - | WP_082364204.1 | -
Thiamine transport in via proton symport | H+ [extracellular space] + Thiamin [extracellular space] => H+ [cytosol] + Thiamin [cytosol] | several | - | - | -
Uridine transport in via proton symport | H+ [extracellular space] + Uridine [extracellular space] => H+ [cytosol] + Uridine [cytosol] | several | - | WP_053604285.1 or WP_053604758.1 | -

Subsystem: Transport, extracellular